L-leucine biosynthesis in Lysinibacillus odysseyi 34hs-1 = NBRC 100172

Class: Amino-acid biosynthesis. Proteins placed by automatic annotation (unreviewed entries).

Sub-pathway: L-leucine from 3-methyl-2-oxobutanoate
Step 1 of 4: 2-isopropylmalate synthase (EC 2.3.3.13). Genes: leuA (CD32_23165, A0A0A3IH76)
  3-methyl-2-oxobutanoate + acetyl-CoA + H2O = (2S)-2-isopropylmalate + CoA + H(+) [RHEA:21524]
Step 2 of 4: 3-isopropylmalate dehydratase (EC 4.2.1.33). Genes: leuC (CD32_23155, A0A0A3IBM5), leuD (CD32_23150, A0A0A3IFE0)
  (2R,3S)-3-isopropylmalate = (2S)-2-isopropylmalate [RHEA:32287]
Step 3 of 4: 3-isopropylmalate dehydrogenase (EC 1.1.1.85). Genes: leuB (CD32_23160, A0A0A3J522)
  (2R,3S)-3-isopropylmalate + NAD(+) = 4-methyl-2-oxopentanoate + CO2 + NADH [RHEA:32271]
